Pyridoxine 5'-phosphate biosynthesis in Pomacea canaliculata

Class: Cofactor biosynthesis. Proteins placed by automatic annotation (unreviewed entries).

Sub-pathway: pyridoxine 5'-phosphate from D-erythrose 4-phosphate
Step 3 of 5: phosphoserine transaminase (EC 2.6.1.52). Genes: C0Q70_03133 (A0A2T7PRW2)
  O-phospho-L-serine + 2-oxoglutarate = 3-phosphooxypyruvate + L-glutamate [RHEA:14329]
Step 3 of 5: phosphoserine transaminase (EC 2.6.1.52). Genes: C0Q70_10257 (A0A2T7PC43)
  O-phospho-L-serine + 2-oxoglutarate = 3-phosphooxypyruvate + L-glutamate [RHEA:14329]
  4-(phosphooxy)-L-threonine + 2-oxoglutarate = (R)-3-hydroxy-2-oxo-4-phosphooxybutanoate + L-glutamate [RHEA:16573]
